Secondary metabolism > terpenoids > carotenoid biosynthesis > apocarotenoids > class-CCD1 carotenoid cleavage dioxygenase
Selaginella moellendorffii, MapMan bin assignment (PLAZA 5.0)

Identifier: 9.1.6.3.1
Parent bin: Secondary metabolism > terpenoids > carotenoid biosynthesis > apocarotenoids

Genes assigned to this bin (2):
- SMO004G0032
- SMO361G0560
